Organism: Cardamine hirsuta
Source: MapMan bin assignment (PLAZA 5.0)

Genes assigned to this bin (2):
- CARHR021640
- CARHR070370

MapMan bin: RNA processing > pre-mRNA splicing > U6-associated LSm accessory ribonucleoprotein complex > component LSm3
Identifier: 16.2.3.3
Parent bin: RNA processing > pre-mRNA splicing > U6-associated LSm accessory ribonucleoprotein complex
